Vesicle trafficking > target membrane tethering > TRAPP (Trafficking-Protein-Particle) complexes > TRAPP-III complex-specific components
Ostreococcus lucimarinus, MapMan bin assignment (Mercator4 X4, Ensembl Plants 39)

Identifier: 22.7.7.3
Parent bin: Vesicle trafficking > target membrane tethering > TRAPP (Trafficking-Protein-Particle) complexes
Child terms with annotated genes: Vesicle trafficking > target membrane tethering > TRAPP (Trafficking-Protein-Particle) complexes > TRAPP-III complex-specific components > TRS85 component (1)

Vesicle trafficking > target membrane tethering > TRAPP (Trafficking-Protein-Particle) complexes > TRAPP-III complex-specific components > TRS85 component (1):
- OSTLU_25730 (predicted protein)
